Purine and Pyrimidine Biosynthesis in Prevotella fusca JCM 17724 W1435
Subsystem of EMBL GEMs Prevotella fusca JCM 17724 W1435, a genome-scale metabolic model of Prevotella fusca JCM 17724 W1435. It holds 22 reactions and 22 genes.
The model file names no subsystems; reactions are grouped by the subsystem or pathway that their identifiers have in BiGG, VMH, KEGG or MetaCyc, so a group may be only a fragment of its pathway.

- L-Aspartate + GTP + IMP → N6-(1,2-Dicarboxyethyl)-AMP + GDP + 2 H+ + Phosphate in the cytosol. Adenylosuccinate synthase (EC 6.3.4.4), encoded by WP_050695996.1.
- N6-(1,2-Dicarboxyethyl)-AMP ⇌ AMP + Fumarate in the cytosol. Adenylsuccinate lyase (EC 4.3.2.2), encoded by WP_050695914.1.
- (S)-2-[5-Amino-1-(5-phospho-D-ribosyl)imidazole-4-carboxamido]succinate ⇌ 5-Amino-1-(5-Phospho-D-ribosyl)imidazole-4-carboxamide + Fumarate in the cytosol. Adenylosuccinate lyase (EC 4.3.2.2), encoded by WP_050695914.1.
- 10-Formyltetrahydrofolate + 5-Amino-1-(5-Phospho-D-ribosyl)imidazole-4-carboxamide ⇌ 5-Formamido-1-(5-phospho-D-ribosyl)imidazole-4-carboxamide + 5,6,7,8-Tetrahydrofolate in the cytosol. Phosphoribosylaminoimidazolecarboxamide formyltransferase (EC 2.1.2.3), encoded by WP_025077506.1 or WP_025077535.1.
- H2O + IMP ⇌ 5-Formamido-1-(5-phospho-D-ribosyl)imidazole-4-carboxamide in the cytosol. IMP cyclohydrolase (EC 3.5.4.10), encoded by WP_025077506.1 or WP_025077535.1.
- 10-Formyltetrahydrofolate + N1-(5-Phospho-D-ribosyl)glycinamide ⇌ N2-Formyl-N1-(5-phospho-D-ribosyl)glycinamide + H+ + 5,6,7,8-Tetrahydrofolate in the cytosol. Phosphoribosylglycinamide formyltransferase (EC 2.1.2.2), encoded by WP_025078975.1.
- ATP + N2-Formyl-N1-(5-phospho-D-ribosyl)glycinamide + L-Glutamine + H2O → ADP + 2-(Formamido)-N1-(5-phospho-D-ribosyl)acetamidine + L-Glutamate + H+ + Phosphate in the cytosol. Phosphoribosylformylglycinamidine synthase (EC 6.3.5.3), encoded by WP_050696097.1.
- ATP + 2-(Formamido)-N1-(5-phospho-D-ribosyl)acetamidine → ADP + 5-amino-1-(5-phospho-D-ribosyl)imidazole + 2 H+ + Phosphate in the cytosol. Phosphoribosylaminoimidazole synthase (EC 6.3.3.1), encoded by WP_025079051.1.
- L-Aspartate + Carbamoyl phosphate → N-Carbamoyl-L-aspartate + H+ + Phosphate in the cytosol. Aspartate carbamoyltransferase (EC 2.1.3.2), encoded by WP_050695981.1 or WP_050696276.1 or (WP_025077476.1 and WP_050696276.1).
- (S)-Dihydroorotate + H2O ⇌ N-Carbamoyl-L-aspartate + H+ in the cytosol. Dihydroorotase (EC 3.5.2.3), encoded by WP_025077926.1 or WP_050695981.1.
- ATP + L-Glutamine + H2O + UTP → ADP + CTP + L-Glutamate + 2 H+ + Phosphate in the cytosol. CTP synthase (glutamine) (EC 6.3.4.2), encoded by WP_025078837.1.
- (S)-Dihydroorotate + Menaquinone 8 → Menaquinol 8 + Orotate in the cytosol. Dihydroorotic acid (menaquinone-8), encoded by WP_025078382.1 and WP_025078383.1.
- Orotidine 5'-phosphate + Diphosphate ⇌ Orotate + 5-Phospho-alpha-D-ribose 1-diphosphate in the cytosol. Orotate phosphoribosyltransferase (EC 2.4.2.10), encoded by WP_025077779.1.
- L-Glutamine + H2O + 5-Phospho-alpha-D-ribose 1-diphosphate → L-Glutamate + Diphosphate + 5-Phospho-beta-D-ribosylamine in the cytosol. Glutamine phosphoribosyldiphosphate amidotransferase (EC 2.4.2.14), encoded by WP_025078476.1.
- ATP + Glycine + 5-Phospho-beta-D-ribosylamine ⇌ ADP + N1-(5-Phospho-D-ribosyl)glycinamide + H+ + Phosphate in the cytosol. Phosphoribosylglycinamide synthase (EC 6.3.4.13), encoded by WP_050696364.1.
- ATP + Formate + N1-(5-Phospho-D-ribosyl)glycinamide → ADP + N2-Formyl-N1-(5-phospho-D-ribosyl)glycinamide + H+ + Phosphate in the cytosol. GAR transformylase-T (EC 2.1.2.-), encoded by WP_025078975.1.
- H2O + IMP + NAD+ → H+ + NADH + Xanthosine 5'-phosphate in the cytosol. IMP dehydrogenase (EC 1.1.1.205), encoded by WP_050695906.1.
- ATP + Ammonium + Xanthosine 5'-phosphate → AMP + GMP + 2 H+ + Diphosphate in the cytosol. GMP synthase (EC 6.3.5.2), encoded by WP_050695977.1.
- DATP + GMP ⇌ DADP + GDP in the cytosol. Guanylate kinase  GMPdATP (EC 2.7.4.8), encoded by WP_025077898.1.
- ATP + L-Glutamine + H2O + Xanthosine 5'-phosphate → AMP + L-Glutamate + GMP + 2 H+ + Diphosphate in the cytosol. GMP synthase (EC 6.3.5.2), encoded by WP_050695977.1.
- H+ + Orotidine 5'-phosphate → CO2 + UMP in the cytosol. Orotidine-5'-phosphate decarboxylase (EC 4.1.1.23), encoded by WP_025079048.1.
- 5-amino-1-(5-phospho-D-ribosyl)imidazole-4-carboxylate + L-Aspartate + ATP → (S)-2-[5-Amino-1-(5-phospho-D-ribosyl)imidazole-4-carboxamido]succinate + ADP + H+ + Phosphate in the cytosol. Phosphoribosylaminoimidazolesuccinocarboxamide synthase (EC 6.3.2.6), encoded by WP_050696271.1.